Organism: Brassica rapa
Source: MapMan bin assignment (PLAZA 5.0)

Genes assigned to this bin (5):
BraA06t25427Z, BraSC25t45841Z, BraSC25t45874Z, BraSC58t46413Z, BraSC58t46484Z

MapMan bin: Photosynthesis > photophosphorylation > chlororespiration > NADH dehydrogenase-like (NDH) complex > subcomplex A > component NdhJ
Identifier: 1.1.8.1.2.3
Parent bin: Photosynthesis > photophosphorylation > chlororespiration > NADH dehydrogenase-like (NDH) complex > subcomplex A
